Solute transport > carrier-mediated transport > TOC superfamily > transport protein (NiCoT)
Phyllostachys edulis, MapMan bin assignment (PLAZA 5.0)

Identifier: 24.2.6.3
Parent bin: Solute transport > carrier-mediated transport > TOC superfamily

Genes assigned to this bin (4):
- PH02Gene03581
- PH02Gene23213
- PH02Gene28558
- PH02Gene29024
